One subsystem of 16bestgem Heterosigma akashiwo, a genome-scale metabolic model of Heterosigma akashiwo: 3 reactions and 10 genes.

reaction | equation | compartment | EC | gene rule | PMID
L-Aspartate-4-semialdehyde:NADP+ oxidoreductase (phosphorylating) | phosphate + NADP+ + L-aspartate 4-semialdehyde <=> L-aspartyl-4-phosphate + NADPH + H+ | cytosol | - | (H_akashiwo_Contig620_3_2 and H_akashiwo_Contig599_11_1) or (H_akashiwo_Contig58_35_1) | -
ATP:L-aspartate 4-phosphotransferase | L-aspartate + ATP => L-aspartyl-4-phosphate + ADP | cytosol | - | (H_akashiwo_Contig894_6_1) or (H_akashiwo_Contig10_113_1 and H_akashiwo_Contig10_114_1) or (H_akashiwo_Contig10_113_1) or (H_akashiwo_Contig89_17_1) | -
L-Aspartate-4-semialdehyde hydro-lyase (adding pyruvate and | pyruvate + L-aspartate 4-semialdehyde => (2S,4S)-4-hydroxy-2,3,4,5-tetrahydrodipicolinate + H2O + H+ | cytosol | - | (H_akashiwo_Contig51_69_1) or (H_akashiwo_Contig6_54_1 and H_akashiwo_Contig5_181_1) | -

Genes: H_akashiwo_Contig620_3_2, H_akashiwo_Contig599_11_1, H_akashiwo_Contig58_35_1, H_akashiwo_Contig894_6_1, H_akashiwo_Contig10_113_1, H_akashiwo_Contig10_114_1, H_akashiwo_Contig89_17_1, H_akashiwo_Contig51_69_1, H_akashiwo_Contig6_54_1, H_akashiwo_Contig5_181_1

Subsystem: dipicolinate biosynthesis